MapMan bin: Protein biosynthesis > organelle machinery > mitochondrial ribosome > small ribosomal subunit proteome
Species: Phyllostachys edulis
Database: MapMan bin assignment (PLAZA 5.0)
Identifier: 17.7.1.2
Parent bin: Protein biosynthesis > organelle machinery > mitochondrial ribosome
Child terms with annotated genes: Protein biosynthesis > organelle machinery > mitochondrial ribosome > small ribosomal subunit proteome > component mtRPS13 or psRPS13 (2); Protein biosynthesis > organelle machinery > mitochondrial ribosome > small ribosomal subunit proteome > component mtRPS14 (1); Protein biosynthesis > organelle machinery > mitochondrial ribosome > small ribosomal subunit proteome > component mtRPS15 (1); Protein biosynthesis > organelle machinery > mitochondrial ribosome > small ribosomal subunit proteome > component mtRPS16 (2); Protein biosynthesis > organelle machinery > mitochondrial ribosome > small ribosomal subunit proteome > component mtRPS17 (4); Protein biosynthesis > organelle machinery > mitochondrial ribosome > small ribosomal subunit proteome > component mtRPS18 (2); Protein biosynthesis > organelle machinery > mitochondrial ribosome > small ribosomal subunit proteome > component mtRPS21 or psRPS21 (2); Protein biosynthesis > organelle machinery > mitochondrial ribosome > small ribosomal subunit proteome > component mtRPS5 (2); Protein biosynthesis > organelle machinery > mitochondrial ribosome > small ribosomal subunit proteome > component mtRPS6 (2); Protein biosynthesis > organelle machinery > mitochondrial ribosome > small ribosomal subunit proteome > component mtRPS9 (3)

Protein biosynthesis > organelle machinery > mitochondrial ribosome > small ribosomal subunit proteome > component mtRPS13 or psRPS13 (2):
- PH02Gene09955
- PH02Gene29986

Protein biosynthesis > organelle machinery > mitochondrial ribosome > small ribosomal subunit proteome > component mtRPS14 (1):
- PH02Gene12319

Protein biosynthesis > organelle machinery > mitochondrial ribosome > small ribosomal subunit proteome > component mtRPS15 (1):
- PH02Gene19949

Protein biosynthesis > organelle machinery > mitochondrial ribosome > small ribosomal subunit proteome > component mtRPS16 (2):
PH02Gene07086, PH02Gene04660

Protein biosynthesis > organelle machinery > mitochondrial ribosome > small ribosomal subunit proteome > component mtRPS17 (4):
PH02Gene35377, PH02Gene39041, PH02Gene44232, PH02Gene45464

Protein biosynthesis > organelle machinery > mitochondrial ribosome > small ribosomal subunit proteome > component mtRPS18 (2):
- PH02Gene01553
- PH02Gene14866

Protein biosynthesis > organelle machinery > mitochondrial ribosome > small ribosomal subunit proteome > component mtRPS21 or psRPS21 (2):
PH02Gene04772 PH02Gene12329

Protein biosynthesis > organelle machinery > mitochondrial ribosome > small ribosomal subunit proteome > component mtRPS5 (2):
PH02Gene31345, PH02Gene48472

Protein biosynthesis > organelle machinery > mitochondrial ribosome > small ribosomal subunit proteome > component mtRPS6 (2):
PH02Gene21821, PH02Gene26199

Protein biosynthesis > organelle machinery > mitochondrial ribosome > small ribosomal subunit proteome > component mtRPS9 (3):
- PH02Gene25087
- PH02Gene38232
- PH02Gene29726
